# Hspa1a
Organism: Mus musculus (translated from human by orthology)
Evidence: text mining, prediction, high-throughput screens or automatic expansion of pathway diagrams; not curated as such by hand
Identifier: Q61696
Protein name: Heat shock 70 kDa protein 1A

Text-mined or predicted regulation:
Tp53 (Cellular tumor antigen p53) represses transcription of Hspa1a [GEREDB, RegNetwork, TRED, DoRothEA confidence D; PMID 10385551, 10678350, 8418500, 9285562]
Hsf2 (Heat shock factor protein 2) induces transcription of Hspa1a [ExTRI; PMID 18434628, 18570919, 19336471]
Nfat5 (Nuclear factor of activated T-cells 5) induces transcription of Hspa1a [ExTRI, GEREDB; PMID 12138186, 15226152, 21418859]
Mybl2 (Myb-related protein B) induces transcription of Hspa1a [GEREDB; PMID 8545114, 9121772]
Ar (Androgen receptor) inhibits (majority of sources) or activates Hspa1a [ExTRI, GEREDB; PMID 20043082]
Ddit3 (DDIT3 upstream open reading frame protein) induces transcription of Hspa1a [GEREDB; PMID 11113529]
Ddit3 (DNA damage-inducible transcript 3 protein) induces transcription of Hspa1a [GEREDB; PMID 11113529]
Gata1 (Erythroid transcription factor) induces transcription of Hspa1a [GEREDB; PMID 16360329]
Mtf1 (Metal regulatory transcription factor 1) represses transcription of Hspa1a [ExTRI, GEREDB; PMID 16460681]
Transcription factors without a cited paper, each regulates transcription of Hspa1a: Bclaf1, Ccnt2, Ep300, Gtf2b, Gtf2f1, Jun, Mafk, Mxi1, Nelfe, Ppargc1a, Sin3a, Sirt6, Smarca4, Tal1, Zbtb7a [ENCODE-proximal]; Cebpa, Ctcf, Egr1, Hnf4a, Znf263 [PAZAR, DoRothEA confidence D]; Nfic, Wt1 [RegNetwork, TRED, DoRothEA confidence D]; Stat1 [ENCODE-proximal, PAZAR, DoRothEA confidence D]; Tbp [ENCODE-proximal, IntAct, DoRothEA confidence D]
Transcription factors without a cited paper, each induces transcription of Hspa1a: Myc [TFactS, TRRD, DoRothEA confidence D]